Organism: Sphingobium fontiphilum. Proteins placed by automatic annotation (unreviewed entries).

Sub-pathway: AMP from IMP
Step 1 of 2: adenylosuccinate synthase (EC 6.3.4.4). Genes: purA (GGR44_003319, A0A7W6DPG5)
  IMP + L-aspartate + GTP = N(6)-(1,2-dicarboxyethyl)-AMP + GDP + phosphate + 2 H(+) [RHEA:15753]
Step 2 of 2: adenylosuccinate lyase (EC 4.3.2.2). Genes: GGR44_000305 (A0A7W6GP52)
  (2S)-2-[5-amino-1-(5-phospho-beta-D-ribosyl)imidazole-4-carboxamido]succinate = 5-amino-1-(5-phospho-beta-D-ribosyl)imidazole-4-carboxamide + fumarate [RHEA:23920]
  N(6)-(1,2-dicarboxyethyl)-AMP = fumarate + AMP [RHEA:16853]

Pathway: AMP biosynthesis via de novo pathway (purine metabolism) in Sphingobium fontiphilum.
